Organism: Mycobacterium stomatepiae. Proteins placed by automatic annotation (unreviewed entries).

Sub-pathway: phosphatidylethanolamine from CDP-diacylglycerol
Step 2 of 2: phosphatidylserine decarboxylase (EC 4.1.1.65). Genes: psd (MSTO_32160, A0A7I7QA34)
  a 1,2-diacyl-sn-glycero-3-phospho-L-serine + H(+) = a 1,2-diacyl-sn-glycero-3-phosphoethanolamine + CO2 [RHEA:20828]

Pathway: phosphatidylethanolamine biosynthesis (phospholipid metabolism) in Mycobacterium stomatepiae.
